MapMan bin: 6 > 2 > 2 > 2
Species: Solanum tuberosum
Database: MapMan bin assignment (Mercator4 v7, UniTato)
Identifier: 6.2.2.2
Parent bin: 6 > 2 > 2

Genes assigned to this bin (1):
- Soltu.DM.09G001630
